IMP biosynthesis via salvage pathway in Cohaesibacter celericrescens

Class: Purine metabolism. Proteins placed by automatic annotation (unreviewed entries).

Sub-pathway: IMP from hypoxanthine
Step 1 of 1: hypoxanthine phosphoribosyltransferase (EC 2.4.2.8). Genes: hpt (C0081_06285, A0A2N5XUC3)
  IMP + diphosphate = hypoxanthine + 5-phospho-alpha-D-ribose 1-diphosphate [RHEA:17973]
  GMP + diphosphate = guanine + 5-phospho-alpha-D-ribose 1-diphosphate [RHEA:25424]
